Organism: Aliikangiella marina. Proteins placed by automatic annotation (unreviewed entries).

Sub-pathway: spermidine from putrescine
Step 1 of 1: spermidine synthase (EC 2.5.1.16). Genes: speE (FLL45_16045, A0A545T6X3), speE (FLL45_00580, A0A545TK48)
  S-adenosyl 3-(methylsulfanyl)propylamine + putrescine = S-methyl-5'-thioadenosine + spermidine + H(+) [RHEA:12721]

Pathway: spermidine biosynthesis (amine and polyamine biosynthesis) in Aliikangiella marina.
